Oxidative phosphorylation in Candidatus Chloroploca asiatica

Class: Energy metabolism. Proteins placed by automatic annotation (unreviewed entries).

Member: cytochrome-c oxidase (EC 7.1.1.9). Genes: A9Q02_15100 (A0A2H3KTB3)
  4 Fe(II)-[cytochrome c] + O2 + 8 H(+)(in) = 4 Fe(III)-[cytochrome c] + 2 H2O + 4 H(+)(out) [RHEA:11436]
